Organism: Sorghum bicolor
Source: MapMan bin assignment (PLAZA 5.0)

Genes assigned to this bin (2):
- LOC8074314 (DNA-directed RNA polymerases I, II, and III subunit RPABC5)
- LOC8076306 (DNA-directed RNA polymerases II, IV and V subunit 10)

MapMan bin: RNA biosynthesis > DNA-dependent RNA polymerase (Pol) complexes > Pol I-V shared regulatory components > subunit 10
Identifier: 15.1.6.8
Parent bin: RNA biosynthesis > DNA-dependent RNA polymerase (Pol) complexes > Pol I-V shared regulatory components
